Peptide metabolism in Schwartzia succinivorans DSM 10502
Subsystem of AGORA2 Schwartzia succinivorans DSM 10502, a genome-scale metabolic model of Schwartzia succinivorans DSM 10502, version 2.01. It holds 18 reactions and 3 genes.

1. Hydrolysis of L-alanyl-L-aspartate, EC 3.4.11.23
   L-alanyl-L-aspartate + H2O <-> L-alanine + L-aspartate  (cytosol)
   Genes: BUA83_RS04570 or BUA83_RS05390 or BUA83_RS04075

2. Hydrolysis of L-alanyl-L-glutamine, EC 3.4.11.23
   L-alanyl-L-glutamine + H2O <-> L-alanine + L-glutamine  (cytosol)
   Genes: BUA83_RS04570 or BUA83_RS05390 or BUA83_RS04075

3. Hydrolysis of L-alanyl-L-glutamate, EC 3.4.11.23
   L-alanyl-L-glutamate + H2O <-> L-alanine + L-glutamate  (cytosol)
   Genes: BUA83_RS04570 or BUA83_RS05390 or BUA83_RS04075

4. Hydrolysis of L-alanylglycine, EC 3.4.11.23
   L-alanylglycine + H2O <-> L-alanine + Glycine  (cytosol)
   Genes: BUA83_RS04570 or BUA83_RS05390 or BUA83_RS04075

5. Hydrolysis of L-alanyl-L-histidine, EC 3.4.11.23
   L-alanyl-L-histidine + H2O <-> L-alanine + L-histidine  (cytosol)
   Genes: BUA83_RS04570 or BUA83_RS05390 or BUA83_RS04075

6. Hydrolysis of L-alanyl-L-leucine, EC 3.4.11.23
   L-alanyl-L-leucine + H2O <-> L-alanine + L-leucine  (cytosol)
   Genes: BUA83_RS04570 or BUA83_RS05390 or BUA83_RS04075

7. Hydrolysis of L-alanyl-L-threonine, EC 3.4.11.23
   L-alanyl-L-threonine + H2O <-> L-alanine + L-threonine  (cytosol)
   Genes: BUA83_RS04570 or BUA83_RS05390 or BUA83_RS04075

8. Hydrolysis of L-methionyl-L-alanine, EC 3.4.11.23
   H2O + L-methionyl-L-alanine <-> L-alanine + L-methionine  (cytosol)
   Genes: BUA83_RS04570 or BUA83_RS05390 or BUA83_RS04075

9. Hydrolysis of Glycyl-L-methionine, EC 3.4.11.23
   Glycyl-L-methionine + H2O <-> Glycine + L-methionine  (cytosol)
   Genes: BUA83_RS04570 or BUA83_RS05390 or BUA83_RS04075

10. Hydrolysis of Glycyl-L-asparagine, EC 3.4.11.23
   Glycyl-L-asparagine + H2O <-> L-asparagine + Glycine  (cytosol)
   Genes: BUA83_RS04570 or BUA83_RS05390 or BUA83_RS04075

11. Hydrolysis of Glycyl-L-aspartate, EC 3.4.11.23
   Glycyl-L-aspartate + H2O <-> L-aspartate + Glycine  (cytosol)
   Genes: BUA83_RS04570 or BUA83_RS05390 or BUA83_RS04075

12. Hydrolysis of Glycyl-L-glutamine, EC 3.4.11.23
   Glycyl-L-glutamine + H2O <-> L-glutamine + Glycine  (cytosol)
   Genes: BUA83_RS04570 or BUA83_RS05390 or BUA83_RS04075

13. Hydrolysis of Glycyl-L-glutamate, EC 3.4.11.23
   Glycyl-L-glutamate + H2O <-> L-glutamate + Glycine  (cytosol)
   Genes: BUA83_RS04570 or BUA83_RS05390 or BUA83_RS04075

14. Hydrolysis of Glycylleucine, EC 3.4.11.2
   Glycylleucine + H2O <-> Glycine + L-leucine  (cytosol)
   Genes: BUA83_RS04570 or BUA83_RS05390 or BUA83_RS04075

15. Hydrolysis of Glycylphenylalanine, EC 3.4.11.2
   Glycylphenylalanine + H2O <-> Glycine + L-phenylalanine  (cytosol)
   Genes: BUA83_RS04570 or BUA83_RS05390 or BUA83_RS04075

16. Hydrolysis of Prolylglycine, EC 3.4.13.18
   Glycylproline + H2O <-> Glycine + L-proline  (cytosol)
   Genes: BUA83_RS04570 or BUA83_RS05390 or BUA83_RS04075

17. Hydrolysis of Glycyl-L-tyrosine, EC 3.4.11.23
   Glycyl-L-tyrosine + H2O <-> Glycine + L-tyrosine  (cytosol)
   Genes: BUA83_RS04570 or BUA83_RS05390 or BUA83_RS04075

18. Gly-Cys aminopeptidase
   Gly-Cys + H2O -> L-cysteine + Glycine  (cytosol)
   Genes: BUA83_RS04570 or BUA83_RS05390 or BUA83_RS04075